Fatty acid biosynthesis - Paeniglutamicibacter sp. Y32M11
KEGG pathway paey00061
Organism: Paeniglutamicibacter sp. Y32M11 (Prokaryotes > Bacteria > Actinomycetota > Paeniglutamicibacter)
Genes are placed on KEGG's reference pathway by orthology. The organism may not use every step.
Class: Metabolism > Lipid metabolism

Fatty acid biosynthesis, initiation (module M00082, partly present):
Step 1: Acetyl-CoA <=> Malonyl-CoA. ATP + Acetyl-CoA + HCO3- <=> ADP + Orthophosphate + Malonyl-CoA (R00742, EC 6.4.1.2). Catalysed by acetyl-CoA/propionyl-CoA/long-chain acyl-CoA carboxylase, biotin carboxylase, biotin carboxyl carrier protein: KUF55_04170, KUF55_15040.
Step 2: Malonyl-CoA => Malonyl-[acyl-carrier protein]. Malonyl-CoA + Acyl-carrier protein <=> CoA + Malonyl-[acyl-carrier protein] (R01626, EC 2.3.1.39). Catalysed by [acyl-carrier-protein] S-malonyltransferase: KUF55_09970.
Step 3: From the substrate of step 1: Acetyl-CoA => Acetyl-[acyl-carrier protein]. Reaction R01624. No gene is listed for this step.
Step 4: Acetyl-[acyl-carrier protein] + Malonyl-[acyl-carrier protein] => Acetoacetyl-[acp]. Acetyl-[acyl-carrier protein] + Malonyl-[acyl-carrier protein] <=> Acetoacetyl-[acp] + CO2 + Acyl-carrier protein (R04355, EC 2.3.1.179). Catalysed by 3-oxoacyl-[acyl-carrier-protein] synthase II: fabF (KUF55_09985).
* Alternative to steps 3-4: Acetyl-CoA + Malonyl-[acyl-carrier protein] => Acetoacetyl-[acp]. Acetyl-CoA + Malonyl-[acyl-carrier protein] <=> Acetoacetyl-[acp] + CoA + CO2 (R10707, EC 2.3.1.180). Catalysed by 3-oxoacyl-[acyl-carrier-protein] synthase III: KUF55_05080, KUF55_09975.

Further reactions:
* Acetoacetyl-[acp] <=> (3R)-3-Hydroxybutanoyl-[acyl-carrier protein]. (3R)-3-Hydroxybutanoyl-[acyl-carrier protein] + NADP+ <=> Acetoacetyl-[acp] + NADPH + H+ (R04533, EC 1.1.1.100). Catalysed by 3-oxoacyl-[acyl-carrier protein] reductase: KUF55_09590, KUF55_09745.
* Butyryl-[acp] + Malonyl-[acyl-carrier protein] => 3-Oxohexanoyl-[acp]. Butyryl-[acp] + Malonyl-[acyl-carrier protein] <=> 3-Oxohexanoyl-[acp] + CO2 + Acyl-carrier protein (R04952, EC 2.3.1.179). Catalysed by 3-oxoacyl-[acyl-carrier-protein] synthase II: fabF.
* 3-Oxohexanoyl-[acp] <=> (3R)-3-Hydroxyhexanoyl-[acyl-carrier protein]. (3R)-3-Hydroxyhexanoyl-[acyl-carrier protein] + NADP+ <=> 3-Oxohexanoyl-[acp] + NADPH + H+ (R04953, EC 1.1.1.100). Catalysed by 3-oxoacyl-[acyl-carrier protein] reductase: KUF55_09590, KUF55_09745.
* Hexanoyl-[acp] + Malonyl-[acyl-carrier protein] => 3-Oxooctanoyl-[acp]. Hexanoyl-[acp] + Malonyl-[acyl-carrier protein] <=> 3-Oxooctanoyl-[acp] + CO2 + Acyl-carrier protein (R04957, EC 2.3.1.179). Catalysed by 3-oxoacyl-[acyl-carrier-protein] synthase II: fabF.
* 3-Oxooctanoyl-[acp] <=> (3R)-3-Hydroxyoctanoyl-[acyl-carrier protein]. (3R)-3-Hydroxyoctanoyl-[acyl-carrier protein] + NADP+ <=> 3-Oxooctanoyl-[acp] + NADPH + H+ (R04536, EC 1.1.1.100). Catalysed by 3-oxoacyl-[acyl-carrier protein] reductase: KUF55_09590, KUF55_09745.
* Octanoyl-[acp] + Malonyl-[acyl-carrier protein] => 3-Oxodecanoyl-[acp]. Octanoyl-[acp] + Malonyl-[acyl-carrier protein] <=> 3-Oxodecanoyl-[acp] + CO2 + Acyl-carrier protein (R04960, EC 2.3.1.179). Catalysed by 3-oxoacyl-[acyl-carrier-protein] synthase II: fabF.
* 3-Oxodecanoyl-[acp] <=> (3R)-3-Hydroxydecanoyl-[acyl-carrier protein]. (3R)-3-Hydroxydecanoyl-[acyl-carrier protein] + NADP+ <=> 3-Oxodecanoyl-[acp] + NADPH (R04534, EC 1.1.1.100). Catalysed by 3-oxoacyl-[acyl-carrier protein] reductase: KUF55_09590, KUF55_09745.
* Decanoyl-[acp] + Malonyl-[acyl-carrier protein] => 3-Oxododecanoyl-[acp]. Decanoyl-[acp] + Malonyl-[acyl-carrier protein] <=> 3-Oxododecanoyl-[acp] + CO2 + Acyl-carrier protein (R04963, EC 2.3.1.179). Catalysed by 3-oxoacyl-[acyl-carrier-protein] synthase II: fabF.
* 3-Oxododecanoyl-[acp] <=> (3R)-3-Hydroxydodecanoyl-[acyl-carrier protein]. (3R)-3-Hydroxydodecanoyl-[acyl-carrier protein] + NADP+ <=> 3-Oxododecanoyl-[acp] + NADPH + H+ (R04964, EC 1.1.1.100). Catalysed by 3-oxoacyl-[acyl-carrier protein] reductase: KUF55_09590, KUF55_09745.
* Dodecanoyl-[acyl-carrier protein] + Malonyl-[acyl-carrier protein] => 3-Oxotetradecanoyl-[acp]. Dodecanoyl-[acyl-carrier protein] + Malonyl-[acyl-carrier protein] <=> 3-Oxotetradecanoyl-[acp] + CO2 + Acyl-carrier protein (R04726, EC 2.3.1.179). Catalysed by 3-oxoacyl-[acyl-carrier-protein] synthase II: fabF.
* 3-Oxotetradecanoyl-[acp] <=> (3R)-3-Hydroxytetradecanoyl-[acyl-carrier protein]. (3R)-3-Hydroxytetradecanoyl-[acyl-carrier protein] + NADP+ <=> 3-Oxotetradecanoyl-[acp] + NADPH + H+ (R04566, EC 1.1.1.100). Catalysed by 3-oxoacyl-[acyl-carrier protein] reductase: KUF55_09590, KUF55_09745.
* Tetradecanoyl-[acp] + Malonyl-[acyl-carrier protein] => 3-Oxohexadecanoyl-[acp]. Tetradecanoyl-[acp] + Malonyl-[acyl-carrier protein] <=> 3-Oxohexadecanoyl-[acp] + CO2 + Acyl-carrier protein (R04968, EC 2.3.1.179). Catalysed by 3-oxoacyl-[acyl-carrier-protein] synthase II: fabF.
* 3-Oxohexadecanoyl-[acp] <=> (3R)-3-Hydroxypalmitoyl-[acyl-carrier protein]. (3R)-3-Hydroxypalmitoyl-[acyl-carrier protein] + NADP+ <=> 3-Oxohexadecanoyl-[acp] + NADPH + H+ (R04543, EC 1.1.1.100). Catalysed by 3-oxoacyl-[acyl-carrier protein] reductase: KUF55_09590, KUF55_09745.
* Hexadecanoic acid => Palmitoyl-CoA. ATP + Hexadecanoic acid + CoA <=> AMP + Palmitoyl-CoA + Diphosphate (R01280, EC 6.2.1.3). Catalysed by long-chain-fatty-acid---CoA ligase: KUF55_06170, KUF55_09015, KUF55_15435, KUF55_18350.
* Acyl-[acyl-carrier protein] + Malonyl-[acyl-carrier protein] => 3-Oxoacyl-[acyl-carrier protein]. Acyl-[acyl-carrier protein] + Malonyl-[acyl-carrier protein] <=> 3-Oxoacyl-[acyl-carrier protein] + CO2 + Acyl-carrier protein (R02768, EC 2.3.1.179). Catalysed by 3-oxoacyl-[acyl-carrier-protein] synthase II: fabF.
* 3-Oxoacyl-[acyl-carrier protein] <=> (3R)-3-Hydroxyacyl-[acyl-carrier protein]. (3R)-3-Hydroxyacyl-[acyl-carrier protein] + NADP+ <=> 3-Oxoacyl-[acyl-carrier protein] + NADPH + H+ (R02767, EC 1.1.1.100). Catalysed by 3-oxoacyl-[acyl-carrier protein] reductase: KUF55_09590, KUF55_09745.
* Hexadecanoyl-[acp] + Malonyl-[acyl-carrier protein] => 3-Oxostearoyl-[acp]. Hexadecanoyl-[acp] + Malonyl-[acyl-carrier protein] <=> 3-Oxostearoyl-[acp] + Acyl-carrier protein + CO2 (R07762, EC 2.3.1.179). Catalysed by 3-oxoacyl-[acyl-carrier-protein] synthase II: fabF.
* 3-Oxostearoyl-[acp] <=> (3R)-3-Hydroxyoctadecanoyl-[acyl-carrier protein]. 3-Oxostearoyl-[acp] + NADPH + H+ <=> (3R)-3-Hydroxyoctadecanoyl-[acyl-carrier protein] + NADP+ (R07763, EC 1.1.1.100). Catalysed by 3-oxoacyl-[acyl-carrier protein] reductase: KUF55_09590, KUF55_09745.
* Long-chain fatty acid => Long-chain acyl-CoA. ATP + Long-chain fatty acid + CoA <=> AMP + Diphosphate + Long-chain acyl-CoA (R00390, EC 6.2.1.3). Catalysed by long-chain-fatty-acid---CoA ligase: KUF55_06170, KUF55_09015, KUF55_15435, KUF55_18350.

Other genes on the map:
* KUF55_09980: acyl carrier protein [K02078]
* KUF55_17810: SDR family oxidoreductase [K28220; EC 1.1.-.-]

Modules complete in this genome:
* beta-Oxidation, acyl-CoA synthesis (M00086)
